L-leucine biosynthesis in Acinetobacter larvae

Class: Amino-acid biosynthesis. Proteins placed by automatic annotation (unreviewed entries).

Sub-pathway: L-leucine from 3-methyl-2-oxobutanoate
Step 1 of 4: 2-isopropylmalate synthase (EC 2.3.3.13). Genes: leuA (BFG52_14320, A0A1B2M2I6), leuA (BFG52_14015, A0A1B2M4B6)
  3-methyl-2-oxobutanoate + acetyl-CoA + H2O = (2S)-2-isopropylmalate + CoA + H(+) [RHEA:21524]
Step 2 of 4: 3-isopropylmalate dehydratase (EC 4.2.1.33). Genes: leuD (BFG52_01770, A0A1B2LWA5), leuC (BFG52_01765, A0A1B2LWQ5)
  (2R,3S)-3-isopropylmalate = (2S)-2-isopropylmalate [RHEA:32287]
Step 3 of 4: 3-isopropylmalate dehydrogenase (EC 1.1.1.85). Genes: leuB (BFG52_01780, A0A1B2LW74)
  (2R,3S)-3-isopropylmalate + NAD(+) = 4-methyl-2-oxopentanoate + CO2 + NADH [RHEA:32271]
Step 4 of 4: branched-chain-amino-acid transaminase (EC 2.6.1.42). Genes: ilvE (BFG52_03215, A0A1B2LWY8)
  L-leucine + 2-oxoglutarate = 4-methyl-2-oxopentanoate + L-glutamate [RHEA:18321]
  L-valine + 2-oxoglutarate = 3-methyl-2-oxobutanoate + L-glutamate [RHEA:24813]
  L-isoleucine + 2-oxoglutarate = (S)-3-methyl-2-oxopentanoate + L-glutamate [RHEA:24801]
